GDP-L-fucose biosynthesis via de novo pathway in Spirodela intermedia

Class: Nucleotide-sugar biosynthesis. Proteins placed by automatic annotation (unreviewed entries).

Sub-pathway: GDP-L-fucose from GDP-alpha-D-mannose
Step 2 of 2: GDP-L-fucose synthase (EC 1.1.1.271). Genes: SI8410_14018813 (A0A7I8LFT4)
  GDP-beta-L-fucose + NADP(+) = GDP-4-dehydro-alpha-D-rhamnose + NADPH + H(+) [RHEA:18885]
